# Chroococcidiopsis thermalis PCC 7203

Carbohydrate-active enzymes of this genome, by CAZy family (locus or protein name [GenBank protein]).
Taxonomy ID: 251229
Lineage: cellular organisms; Bacteria; Bacillati; Cyanobacteriota/Melainabacteria group; Cyanobacteriota; Cyanophyceae; Chroococcidiopsidales; Chroococcidiopsidaceae; Chroococcidiopsis; Chroococcidiopsis thermalis
Glycoside Hydrolases (GH) in 49 proteins; GlycosylTransferases (GT) in 180 proteins; Carbohydrate Esterases (CE) in 6 proteins; Carbohydrate-Binding Modules (CBM) in 11 proteins

GH3 (1): Chro_3345 [AFY88805.1]
GH5 (1): Chro_2951 [AFY88418.1]
GH5+CBM32+CBM32 (1): Chro_1659 [AFY87179.1]
GH10 (2): Chro_2132 [AFY87639.1]; Chro_2385 [AFY87876.1]
GH13 (7): Chro_0873 [AFY86410.1]; Chro_0919 [AFY86456.1]; Chro_1116 [AFY86645.1]; Chro_1511 [AFY87035.1]; Chro_1515 [AFY87039.1]; Chro_2459 [AFY87942.1]; Chro_5850 [AFY91188.1]
GH13+CBM20 (1): Chro_1860 [AFY87371.1]
GH16 (2): Chro_2796 [AFY88265.1]; Chro_5106 [AFY90479.1]
GH16+CBM84 (1): Chro_2801 [AFY88270.1]
GH23 (1): Chro_2948 [AFY88415.1]
GH31 (2): Chro_1236 [AFY86762.1]; Chro_3855 [AFY89277.1]
GH38 (1): Chro_5122 [AFY90495.1]
GH39 (1): Chro_4638 [AFY90024.1]
GH57 (3): Chro_1000 [AFY86533.1]; Chro_0063 [AFY85620.1]; Chro_3200 [AFY88665.1]
GH77 (3): Chro_0492 [AFY86038.1]; Chro_1514 [AFY87038.1]; Chro_2172 [AFY87674.1]
GH100 (2): Chro_4248 [AFY89648.1]; Chro_0977 [AFY86511.1]
GH102 (2): Chro_2999 [AFY88466.1]; Chro_2034 [AFY87541.1]
GH104 (3): Chro_5038 [AFY90415.1]; Chro_5650 [AFY91002.1]; Chro_5702 [AFY91050.1]
GH116 (1): Chro_5008 [AFY90385.1]
GH140 (1): Chro_2571 [AFY88047.1]
GH176 (1): Chro_4758 [AFY90139.1]
GHnc (6): Chro_2176 [AFY87678.1]; Chro_3610 [AFY89060.1]; Chro_4249 [AFY89649.1]; Chro_0240 [AFY85795.1]; Chro_1331 [AFY86857.1]; Chro_4617 [AFY90004.1]
GT1 (4): Chro_0099 [AFY85656.1]; Chro_0100 [AFY85657.1]; Chro_1783 [AFY87299.1]; Chro_0736 (fragment) [AFY86282.1]
GT2 (55): Chro_0105 (fragment) [AFY85662.1]; Chro_0153 [AFY85709.1]; Chro_0236 [AFY85791.1]; Chro_0275 [AFY85830.1]; Chro_0296 [AFY85850.1]; Chro_0365 [AFY85917.1]; Chro_0500 [AFY86046.1]; Chro_0517 [AFY86063.1]; Chro_0566 [AFY86112.1]; Chro_0708 [AFY86254.1]; Chro_0725 [AFY86271.1]; Chro_0796 [AFY86342.1]; Chro_1108 [AFY86637.1]; Chro_1249 [AFY86775.1]; Chro_1276 [AFY86802.1]; Chro_1375 [AFY86901.1]; Chro_1633 [AFY87154.1]; Chro_1880 [AFY87391.1]; Chro_2009 [AFY87518.1]; Chro_2057 [AFY87564.1]; Chro_2128 [AFY87635.1]; Chro_2377 [AFY87868.1]; Chro_2381 [AFY87872.1]; Chro_2469 [AFY87952.1]; Chro_2529 [AFY88007.1]; Chro_2791 [AFY88260.1]; Chro_2793 [AFY88262.1]; Chro_2794 [AFY88263.1]; Chro_2854 [AFY88323.1]; Chro_2956 [AFY88423.1]; Chro_3133 [AFY88600.1]; Chro_3134 [AFY88601.1]; Chro_3522 [AFY88979.1]; Chro_3956 [AFY89364.1]; Chro_4339 (fragment) [AFY89735.1]; Chro_4383 [AFY89778.1]; Chro_4609 [AFY89997.1]; Chro_4633 [AFY90019.1]; Chro_4645 [AFY90031.1]; Chro_4677 [AFY90063.1]; Chro_4806 [AFY90186.1]; Chro_4892 [AFY90271.1]; Chro_0235 [AFY85790.1]; Chro_0738 [AFY86284.1]; Chro_0876 [AFY86413.1]; Chro_1204 [AFY86731.1]; Chro_1277 [AFY86803.1]; Chro_2154 [AFY87656.1]; Chro_2349 [AFY87840.1]; Chro_2352 [AFY87843.1]; Chro_2374 [AFY87865.1]; Chro_2484 [AFY87967.1]; Chro_3283 [AFY88743.1]; Chro_4041 [AFY89445.1]; Chro_4611 [AFY89999.1]
GT4 (74): Chro_3089 [AFY88556.1]; Chro_5323 [AFY90690.1]; Chro_0103 [AFY85660.1]; Chro_0104 [AFY85661.1]; Chro_0152 [AFY85708.1]; Chro_0159 [AFY85715.1]; Chro_0231 [AFY85786.1]; Chro_0238 [AFY85793.1]; Chro_0364 [AFY85916.1]; Chro_0599 [AFY86145.1]; Chro_0600 [AFY86146.1]; Chro_0601 [AFY86147.1]; Chro_0602 [AFY86148.1]; Chro_0737 [AFY86283.1]; Chro_0791 [AFY86337.1]; Chro_0792 [AFY86338.1]; Chro_0795 [AFY86341.1]; Chro_0879 [AFY86416.1]; Chro_1202 [AFY86729.1]; Chro_1280 [AFY86806.1]; Chro_1281 [AFY86807.1]; Chro_1937 [AFY87447.1]; Chro_2130 [AFY87637.1]; Chro_2150 [AFY87652.1]; Chro_2152 [AFY87654.1]; Chro_2190 [AFY87689.1]; Chro_2194 [AFY87693.1]; Chro_2260 [AFY87753.1]; Chro_2299 [AFY87791.1]; Chro_2301 [AFY87793.1]; Chro_2378 [AFY87869.1]; Chro_2383 [AFY87874.1]; Chro_2384 [AFY87875.1]; Chro_2467 [AFY87950.1]; Chro_2798 [AFY88267.1]; Chro_2864 [AFY88333.1]; Chro_2932 [AFY88400.1]; Chro_3081 [AFY88548.1]; Chro_3085 [AFY88552.1]; Chro_3526 [AFY88983.1]; Chro_3527 [AFY88984.1]; Chro_4520 [AFY89912.1]; Chro_4612 [AFY90000.1]; Chro_4621 [AFY90007.1]; Chro_4675 [AFY90061.1]; Chro_4676 [AFY90062.1]; Chro_4679 [AFY90065.1]; Chro_4752 [AFY90133.1]; Chro_4757 [AFY90138.1]; Chro_4797 [AFY90177.1]; Chro_4800 [AFY90180.1]; Chro_4801 [AFY90181.1]; Chro_4802 [AFY90182.1]; Chro_4808 [AFY90188.1]; Chro_4828 [AFY90208.1]; Chro_5238 [AFY90607.1]; Chro_5240 (fragment) [AFY90609.1]; Chro_0659 [AFY86205.1]; Chro_0722 [AFY86268.1]; Chro_0739 [AFY86285.1]; Chro_0794 [AFY86340.1]; Chro_0797 [AFY86343.1]; Chro_0821 [AFY86367.1]; Chro_1206 [AFY86733.1]; Chro_2193 [AFY87692.1]; Chro_2288 [AFY87780.1]; Chro_2460 [AFY87943.1]; Chro_2485 [AFY87968.1]; Chro_2487 [AFY87970.1]; Chro_2799 [AFY88268.1]; Chro_4042 [AFY89446.1]; Chro_4415 [AFY89809.1]; Chro_4604 [AFY89993.1]; Chro_4629 [AFY90015.1]
GT4+GT4 (2): Chro_2287 [AFY87779.1]; Chro_5245 [AFY90614.1]
GT5 (2): Chro_3005 [AFY88472.1]; Chro_3184 [AFY88649.1]
GT8 (2): Chro_2475 [AFY87958.1]; Chro_2479 [AFY87962.1]
GT9 (5): Chro_1418 [AFY86944.1]; Chro_2198 [AFY87697.1]; Chro_2191 [AFY87690.1]; Chro_2192 (fragment) [AFY87691.1]; Chro_2200 [AFY87699.1]
GT14 (1): Chro_0707 [AFY86253.1]
GT19 (1): Chro_2263 [AFY87756.1]
GT26 (7): Chro_0597 [AFY86143.1]; Chro_0811 [AFY86357.1]; Chro_2131 [AFY87638.1]; Chro_2149 [AFY87651.1]; Chro_2363 [AFY87854.1]; Chro_2800 [AFY88269.1]; Chro_5065 [AFY90441.1]
GT28 (1): Chro_2769 [AFY88238.1]
GT35 (3): Chro_0395 [AFY85945.1]; Chro_5041 [AFY90417.1]; Chro_1510 [AFY87034.1]
GT39 (1): Chro_3528 [AFY88985.1]
GT41 (1): Chro_2283 [AFY87775.1]
GT51 (4): Chro_2995 [AFY88462.1]; Chro_0135 [AFY85691.1]; Chro_0349 [AFY85901.1]; Chro_1353 [AFY86879.1]
GT76 (1): Chro_5241 [AFY90610.1]
GT83 (1): Chro_3533 [AFY88990.1]
GT119 (2): Chro_4928 [AFY90307.1]; Chro_4323 [AFY89719.1]
GT121 (2): Chro_5105 [AFY90478.1]; Chro_4678 [AFY90064.1]
GTnc (11): Chro_1639 [AFY87160.1]; Chro_1913 [AFY87424.1]; Chro_2199 [AFY87698.1]; Chro_2379 [AFY87870.1]; Chro_4620 [AFY90006.1]; Chro_4990 [AFY90367.1]; Chro_0230 [AFY85785.1]; Chro_0799 [AFY86345.1]; Chro_4809 [AFY90189.1]; Chro_4814 [AFY90194.1]; Chro_4815 [AFY90195.1]
CE3 (2): Chro_0698 [AFY86244.1]; Chro_0699 [AFY86245.1]
CE4 (2): Chro_1962 [AFY87472.1]; Chro_5293 [AFY90660.1]
CE9 (1): Chro_5511 [AFY90870.1]
CE11 (1): Chro_2266 [AFY87759.1]
CBM48+GH13 (5): Chro_1512 [AFY87036.1]; Chro_1513 [AFY87037.1]; Chro_2179 [AFY87681.1]; Chro_4545 [AFY89937.1]; Chro_5322 [AFY90689.1]
CBM50 (2): Chro_1848 [AFY87359.1]; Chro_3971 [AFY89379.1]
CBMnc+GH13 (1): Chro_1143 [AFY86672.1]